Organism: Brassica oleracea
Source: MapMan bin assignment (PLAZA 5.0)

Genes assigned to this bin (11):
BolC1t00336H, BolC2t08239H, BolC2t11447H, BolC3t15645H, BolC3t21602H, BolC4t26615H, BolC6t36139H, BolC6t37141H, BolC7t44135H, BolC7t44710H, BolC8t48061H

MapMan bin: Solute transport > carrier-mediated transport > anion channel / anion:proton antiporter (CLC)
Identifier: 24.2.15
Parent bin: Solute transport > carrier-mediated transport
